Effect of dasatinib on the BCR-ABL signaling pathway
Bos taurus pathway, WikiPathways WP5493
This pathway was inferred from Homo sapiens pathway WP5493.gpml (WP5493_r141611) with a 96.0% conversion rate.
Classified as: altered growth factor signaling pathway; leukemia pathway

Effect of dasatinib on the BCR-ABL signaling pathway, showing phosphorylation sites that were found to be suppressed by Dasatinib are shown (Pan et al). Key signaling events in the three major MAPK cascades were suppressed, including the activation loop phosphorylation sites of p38α/β (MAPK11) and ERK1/2 (MAPK1/MAPK3). 
Based on fig 6 from https://pmc.ncbi.nlm.nih.gov/articles/PMC2816010/Phosphorylation site information is based on the left-side panel in the figure; not all sites could be verified in independent sources (e.g. PhosphositePlus).

Interactions:
- BCL2 -> Differentiation; Survival; Proliferation
- GAB2 {S147 at Ser147} -> (ARAF, BRAF, RAF1, KRAS, HRAS, NRAS)
- (ARAF, BRAF, RAF1, KRAS, HRAS, NRAS) -> MAPK pathway (SPAG1, MAPK3, MAP3K2 {S164 at Ser164}, RPS6KA1 {T365 at Thr365}, EIF4B {S93 at Ser93, T420 at Thr420}, MAPK11 {Y182 at Tyr182}, HSPB1 {S15 at Ser15}, HSPB2, ATF2 {T71 at Thr71, T69 at Thr69}, MEF2C {S258 at Ser258}, MAPK1 {Y187 at Tyr187, T185 at Thr185}, MAPK14)
- CRKL -> PIK3R1:PIK3CA complex
- PIK3R1:PIK3CA complex -> (AKT1, AKT2, AKT3)
- (AKT1, AKT2, AKT3) -> BCL2
- DOK1 {S330 at Ser330} -> [JAK-STAT signaling]
- [JAK-STAT signaling] -> Differentiation; Survival; Proliferation
- ABL1 {Y644 at Tyr644} -> [JAK-STAT signaling]
- [JAK-STAT signaling] -> Proliferation
- SRC {Y426 at Tyr426} -> (CRKL, PXN {S133 at Ser133, S137 at Ser137}, PTK2, BCAR1)

Also drawn, without a connecting line: BCL9 {S278 at Ser278}; BCLAF1 {S290 at Ser290, T257 at Thr257, S285 at Ser285, S268 at Ser268, S287 at Ser287}

Genes and proteins (45): SPAG1, BCR, BCL9, PIK3R1, SOS1, MAPK3, ABL1, CRKL, PXN, GRB2, PIK3CA, VAV1, ARAF, BRAF, RAF1, KRAS, HRAS, NRAS, SHC1, SHC2, SHC3, SHC4, GAB2, BCL2, MAP3K2, AKT1, AKT2, AKT3, RPS6KA1, EIF4B, MAPK11, HSPB1, HSPB2, ATF2, CBL, CRK, PTK2, BCAR1, MEF2C, SRC, BCLAF1, MAPK1, INPP5D, DOK1, MAPK14

Linked pathways: JAK-STAT signaling
Diagram labels: Increased motility; Decreased adhesion
Notes on components:
- ARAF: OCR lexicon match: RAF
- BRAF: OCR lexicon match: RAF
- RAF1: OCR lexicon match: RAF
- KRAS: OCR lexicon match: RAS
- HRAS: OCR lexicon match: RAS
- NRAS: OCR lexicon match: RAS
- SHC1: OCR lexicon match: SHC
- SHC2 {Y428 at Tyr428}: OCR lexicon match: SHC
- SHC3: OCR lexicon match: SHC
- SHC4: OCR lexicon match: SHC
- GAB2 {S147 at Ser147}: OCR lexicon match: GAB2
- BCL2: OCR lexicon match: BCL2
- MAP3K2 {S164 at Ser164}: OCR lexicon match: MEKK2
- AKT1: OCR lexicon match: AKT
- AKT2: OCR lexicon match: AKT
- AKT3: OCR lexicon match: AKT
- RPS6KA1 {T365 at Thr365}: OCR lexicon match: RSK
- EIF4B {S93 at Ser93, T420 at Thr420}: OCR lexicon match: EIF4B
- HSPB1 {S15 at Ser15}: OCR lexicon match: HSP27
- HSPB2: OCR lexicon match: HSP27
- ATF2 {T71 at Thr71, T69 at Thr69}: OCR lexicon match: ATF2
- CBL: OCR lexicon match: CBL
- CRK: OCR lexicon match: CRK
- PTK2: OCR lexicon match: FAK
- BCAR1: OCR lexicon match: CAS
- MEF2C {S258 at Ser258}: OCR lexicon match: MEF2C
- SRC {Y426 at Tyr426}: OCR lexicon match: SRC
- BCLAF1 {S290 at Ser290, T257 at Thr257, S285 at Ser285, S268 at Ser268, S287 at Ser287}: OCR lexicon match: BCLAF1
References:
- Pan C et al. (2009) Global effects of kinase inhibitors on signaling networks revealed by quantitative phosphoproteomics. Mol Cell Proteomics. PMID 19651622